Chorismate biosynthesis in Pseudoclavibacter terrae

Class: Metabolic intermediate biosynthesis. Proteins placed by automatic annotation (unreviewed entries).

Sub-pathway: chorismate from D-erythrose 4-phosphate and phosphoenolpyruvate
Step 1 of 7: 3-deoxy-7-phosphoheptulonate synthase (EC 2.5.1.54). Genes: F8O03_07860 (A0A7J5B577)
  D-erythrose 4-phosphate + phosphoenolpyruvate + H2O = 7-phospho-2-dehydro-3-deoxy-D-arabino-heptonate + phosphate [RHEA:14717]
Step 2 of 7: 3-dehydroquinate synthase (EC 4.2.3.4). Genes: aroB (F8O03_08740, A0A7J5B373)
  7-phospho-2-dehydro-3-deoxy-D-arabino-heptonate = 3-dehydroquinate + phosphate [RHEA:21968]
Step 3 of 7: 3-dehydroquinate dehydratase (EC 4.2.1.10). Genes: aroQ (F8O03_08720, A0A7J5B378)
  3-dehydroquinate = 3-dehydroshikimate + H2O [RHEA:21096]
Step 5 of 7: shikimate kinase (EC 2.7.1.71). Genes: aroK (F8O03_08745, A0A7J5B364)
  shikimate + ATP = 3-phosphoshikimate + ADP + H(+) [RHEA:13121]
Step 6 of 7: 3-phosphoshikimate 1-carboxyvinyltransferase (EC 2.5.1.19). Genes: aroA (F8O03_05235, A0A7J5B6E1)
  3-phosphoshikimate + phosphoenolpyruvate = 5-O-(1-carboxyvinyl)-3-phosphoshikimate + phosphate [RHEA:21256]
Step 7 of 7: chorismate synthase (EC 4.2.3.5). Genes: aroC (F8O03_08750, A0A7J5B3I8)
  5-O-(1-carboxyvinyl)-3-phosphoshikimate = chorismate + phosphate [RHEA:21020]
